# Pantothenate and CoA biosynthesis - Taylorella equigenitalis 14/56
KEGG pathway teg00770
Organism: Taylorella equigenitalis 14/56 (Prokaryotes > Bacteria > Betaproteobacteria > Taylorella)
Derived from the reference map by orthology, which does not show that the pathway is active here.
Class: Metabolism > Metabolism of cofactors and vitamins

Coenzyme A biosynthesis, pantothenate => CoA (module M00120, complete in this genome):
1. Pantothenate => D-4'-Phosphopantothenate. ATP + Pantothenate <=> ADP + D-4'-Phosphopantothenate (R03018, EC 2.7.1.33). Catalysed by type III pantothenate kinase: coaX (KUK_1065).
2. D-4'-Phosphopantothenate => (R)-4'-Phosphopantothenoyl-L-cysteine. CTP + D-4'-Phosphopantothenate + L-Cysteine <=> CMP + Diphosphate + (R)-4'-Phosphopantothenoyl-L-cysteine (R04231, EC 6.3.2.5). Catalysed by phosphopantothenoylcysteine decarboxylase / phosphopantothenate---cysteine ligase: coaBC (KUK_0256).
3. (R)-4'-Phosphopantothenoyl-L-cysteine => Pantetheine 4'-phosphate. (R)-4'-Phosphopantothenoyl-L-cysteine <=> Pantetheine 4'-phosphate + CO2 (R03269, EC 4.1.1.36). Catalysed by phosphopantothenoylcysteine decarboxylase / phosphopantothenate---cysteine ligase: coaBC.
4. Pantetheine 4'-phosphate <=> Dephospho-CoA. ATP + Pantetheine 4'-phosphate <=> Diphosphate + Dephospho-CoA (R03035, EC 2.7.7.3). Catalysed by pantetheine-phosphate adenylyltransferase: coaD (KUK_1189).
5. Dephospho-CoA => CoA. ATP + Dephospho-CoA <=> ADP + CoA (R00130, EC 2.7.1.24). Catalysed by dephospho-CoA kinase: CoaE (KUK_1459).

Further reactions:
  (R)-Pantoate + beta-Alanine => Pantothenate. ATP + (R)-Pantoate + beta-Alanine <=> AMP + Diphosphate + Pantothenate (R02473, EC 6.3.2.1). Catalysed by pantoate--beta-alanine ligase: panC (KUK_1463).
  CoA + Apo-[acyl-carrier protein] => Acyl-carrier protein + Adenosine 3',5'-bisphosphate. CoA + Apo-[acyl-carrier protein] <=> Adenosine 3',5'-bisphosphate + Acyl-carrier protein (R01625, EC 2.7.8.7). Catalysed by holo-[acyl-carrier protein] synthase: acpS (KUK_0401).
  Pyruvate => (S)-2-Acetolactate. (S)-2-Acetolactate + CO2 <=> 2 Pyruvate (R00226, EC 2.2.1.6). Catalysed by acetolactate synthase I/II/III large subunit: ilvI (KUK_0173); acetolactate synthase I/III small subunit: ilvH (KUK_0174).
  (S)-2-Acetolactate => (R)-2,3-Dihydroxy-3-methylbutanoate. (R)-2,3-Dihydroxy-3-methylbutanoate + NADP+ <=> (S)-2-Acetolactate + NADPH + H+ (R04439, EC 1.1.1.86). Catalysed by ketol-acid reductoisomerase: ilvC (KUK_0175).
  (R)-2,3-Dihydroxy-3-methylbutanoate => 3-Methyl-2-oxobutanoic acid. (R)-2,3-Dihydroxy-3-methylbutanoate <=> 3-Methyl-2-oxobutanoic acid + H2O (R04441, EC 4.2.1.9). Catalysed by dihydroxy-acid dehydratase: KUK_1453.
  Pantetheine => Pantetheine 4'-phosphate. ATP + Pantetheine <=> ADP + Pantetheine 4'-phosphate (R02971, EC 2.7.1.33). Catalysed by type III pantothenate kinase: coaX.
  N-((R)-Pantothenoyl)-L-cysteine => (R)-4'-Phosphopantothenoyl-L-cysteine. ATP + N-((R)-Pantothenoyl)-L-cysteine <=> ADP + (R)-4'-Phosphopantothenoyl-L-cysteine (R04391, EC 2.7.1.33). Catalysed by type III pantothenate kinase: coaX.

Modules complete in this genome:
  Coenzyme A biosynthesis, pantothenate => CoA (M00120)
